Organism: Gossypium hirsutum
Source: MapMan bin assignment (PLAZA 5.0)

Transporter (6):
Gohir.A08G149600, Gohir.A12G173000, Gohir.A12G201900, Gohir.D08G170600, Gohir.D12G175600, Gohir.D12G204600

MapMan bin: Phytohormone action > cytokinin > transport
Identifier: 11.4.4
Parent bin: Phytohormone action > cytokinin
Child terms with annotated genes: Phytohormone action > cytokinin > transport > cytokinin transporter (ABCG14) (6)
